MapMan bin: Protein modification > phosphorylation > AGC protein kinase superfamily > protein kinase (MAST)
Species: Schrenkiella parvula
Database: MapMan bin assignment (PLAZA 5.0)
Identifier: 18.4.6.1
Parent bin: Protein modification > phosphorylation > AGC protein kinase superfamily

Genes assigned to this bin (4):
- Sp1g35440
- Sp3g15970
- Sp1g33960
- Sp2g25500
